DUMP biosynthesis in Cohnella lupini

Class: Pyrimidine metabolism. Proteins placed by automatic annotation (unreviewed entries).

Sub-pathway: dUMP from dCTP (dUTP route)
Step 2 of 2: dUTP diphosphatase (EC 3.6.1.23). Genes: dut (DFP95_101579, A0A3D9IWJ3)
  dUTP + H2O = dUMP + diphosphate + H(+) [RHEA:10248]
